ecModel (Yeast-Species-GEMs, ec_Tetrapisispora_blattae_GEM): C5-Branched dibasic acid metabolism
Organism: Henningerozyma blattae
7 reactions and 3 genes.

1. 3-isopropylmalate dehydrogenase (r_0061), EC 1.1.1.85
   (2R,3S)-3-isopropylmalate + NAD → (2S)-2-isopropyl-3-oxosuccinate + H+ + NADH  (cytoplasm)
   Genes: LEU2 [I2H0R4_TETBL]

2. 2-aceto-2-hydroxybutanoate synthase (arm) (arm_r_0016)
   2-oxobutanoate + H+ + pyruvate → pmet_r_0016  (mitochondrion)
   Genes: (ILV6 [I2H3M6_TETBL] and ILV2 [I2H8U8_TETBL]) or ILV2 [I2H8U8_TETBL]

3. 2-aceto-2-hydroxybutanoate synthase (No1) (r_0016No1)
   pmet_r_0016 [mitochondrion] + 1.7253e-05 prot_I2H3M6 [cytoplasm] + 1.7253e-05 prot_I2H8U8 [cytoplasm] → (S)-2-acetyl-2-hydroxybutanoate [mitochondrion] + CO2 [mitochondrion]
   Genes: ILV6 [I2H3M6_TETBL] and ILV2 [I2H8U8_TETBL]

4. 2-aceto-2-hydroxybutanoate synthase (No2) (r_0016No2)
   pmet_r_0016 [mitochondrion] + 1.7253e-05 prot_I2H8U8 [cytoplasm] → (S)-2-acetyl-2-hydroxybutanoate [mitochondrion] + CO2 [mitochondrion]
   Genes: ILV2 [I2H8U8_TETBL]

5. acetolactate synthase (arm) (arm_r_0097)
   H+ + 2 pyruvate → pmet_r_0097  (mitochondrion)
   Genes: (ILV6 [I2H3M6_TETBL] and ILV2 [I2H8U8_TETBL]) or ILV2 [I2H8U8_TETBL]

6. acetolactate synthase (No1) (r_0097No1)
   3.4507e-05 prot_I2H3M6 [cytoplasm] + 3.4507e-05 prot_I2H8U8 [cytoplasm] + pmet_r_0097 [mitochondrion] → 2-acetyllactic acid [mitochondrion] + CO2 [mitochondrion]
   Genes: ILV6 [I2H3M6_TETBL] and ILV2 [I2H8U8_TETBL]

7. acetolactate synthase (No2) (r_0097No2)
   3.4507e-05 prot_I2H8U8 [cytoplasm] + pmet_r_0097 [mitochondrion] → 2-acetyllactic acid [mitochondrion] + CO2 [mitochondrion]
   Genes: ILV2 [I2H8U8_TETBL]